Lipoprotein biosynthesis (N-acyl transfer) in Desulfomicrobium norvegicum

Class: Protein modification. Proteins placed by automatic annotation (unreviewed entries).

Member: apolipoprotein N-acyltransferase (EC 2.3.1.269). Genes: lnt (SAMN05421830_101110, A0A8G2F2T1)
  N-terminal S-1,2-diacyl-sn-glyceryl-L-cysteinyl-[lipoprotein] + a glycerophospholipid = N-acyl-S-1,2-diacyl-sn-glyceryl-L-cysteinyl-[lipoprotein] + a 2-acyl-sn-glycero-3-phospholipid + H(+) [RHEA:48228]
